One subsystem of AGORA2 Arthrobacter castelli DSM 16402, a genome-scale metabolic model of Arthrobacter castelli DSM 16402, version 2.01: 18 reactions and 35 genes.

1. aldehyde dehydrogenase (aminoacetaldehyde, nad[c]), EC 1.2.1.3
   Aminoacetaldehyde + Water + Nicotinamide adenine dinucleotide <-> Glycine + 2 proton + Nicotinamide adenine dinucleotide - reduced  (cytosol)
   Genes: g.207043.CDS.2641 or g.207043.CDS.816 or g.207043.CDS.3347 or g.207043.CDS.1788 or g.207043.CDS.1718 or g.207043.CDS.3157 or g.207043.CDS.3203

2. Acetyl-CoA:carbon-dioxide ligase (ADP-forming), EC 6.4.1.2
   Acetyl-CoA + Carboxybiotin-carboxyl-carrier protein -> Holocarboxylase (biotin covalent bound to Lys residue of apoC) + Malonyl-CoA  (cytosol)
   Genes: (g.207043.CDS.1556 or g.207043.CDS.3074) and (g.207043.CDS.3074 or g.207043.CDS.1556)

3. 2-Oxogluterate synthase, EC 1.2.4.2, 1.8.1.4, 2.3.1.61
   Carbon dioxide + Nicotinamide adenine dinucleotide - reduced + Succinyl-CoA -> 2-Oxoglutarate + Coenzyme A + Nicotinamide adenine dinucleotide  (cytosol)
   Genes: g.207043.CDS.3205 or g.207043.CDS.3205

4. alcohol dehydrogenase (glycerol), EC 1.1.1.1
   D-Glyceraldehyde + proton + Nicotinamide adenine dinucleotide - reduced <-> Glycerol + Nicotinamide adenine dinucleotide  (cytosol)
   Genes: g.207043.CDS.3348 or g.207043.CDS.2273 or g.207043.CDS.3178 or g.207043.CDS.764 or g.207043.CDS.1002 or g.207043.CDS.3611 or g.207043.CDS.3273 or g.207043.CDS.1814 or g.207043.CDS.3971

5. Dihydroxyacetone phosphotransferase, EC 2.7.1.121
   glycerone + Phosphoenolpyruvate -> Dihydroxyacetone phosphate + Pyruvate  (cytosol)
   Genes: g.207043.CDS.3994 or g.207043.CDS.3994 or g.207043.CDS.4238 or g.207043.CDS.3994 or g.207043.CDS.4303

6. pyruvate oxidase, EC 1.2.2.2
   Water + Pyruvate + Ubiquinone-8 -> Acetate + Carbon dioxide + Ubiquinol-8  (cytosol)
   Genes: g.207043.CDS.2309

7. acetate kinase, EC 2.7.2.1
   Acetate + ATP <-> Acetyl phosphate + ADP  (cytosol)
   Genes: g.207043.CDS.3975

8. acylphosphatase (2), EC 3.6.1.7
   Acetyl phosphate + Water -> Acetate + proton + hydrogenphosphate  (cytosol)
   Genes: g.207043.CDS.205

9. phosphotransacetylase, EC 2.3.1.8
   Acetyl-CoA + hydrogenphosphate <-> Acetyl phosphate + Coenzyme A  (cytosol)
   Genes: g.207043.CDS.4259

10. pyruvate oxidase, EC 1.2.3.3
   proton + O2 + hydrogenphosphate + Pyruvate -> Acetyl phosphate + Carbon dioxide + Hydrogen peroxide  (cytosol)
   Genes: g.207043.CDS.864

11. Lactaldehyde Dehydrogenase, EC 1.2.1.22
   Water + (S)-lactaldehyde + Nicotinamide adenine dinucleotide -> 2 proton + L-lactate + Nicotinamide adenine dinucleotide - reduced  (cytosol)
   Genes: g.207043.CDS.1906 and g.207043.CDS.1906

12. S lactate acetaldehyde lyase formate forming
   L-lactate -> Acetaldehyde + Formate  (cytosol)
   Genes: g.207043.CDS.3008

13. L-Lactate dehydrogenase, irreversible
   2 Ferricytochrome c + L-lactate -> 2 Ferrocytochrome C + 2 proton + Pyruvate  (cytosol)
   Genes: g.207043.CDS.1016 or g.207043.CDS.2651 or g.207043.CDS.1542

14. L-Lactate dehydrogenase (ubiquinone), EC 1.1.2.3
   L-lactate + Ubiquinone-8 -> Pyruvate + Ubiquinol-8  (cytosol)
   Genes: g.207043.CDS.1542 or g.207043.CDS.2651 or g.207043.CDS.1016

15. L-Lactate dehydrogenase (menaquinone), EC 1.1.2.3
   L-lactate + Menaquinone 8 -> Menaquinol 8 + Pyruvate  (cytosol)
   Genes: g.207043.CDS.2651 or g.207043.CDS.1542 or g.207043.CDS.1016

16. Malic Enzyme (NADP), EC 1.1.1.40
   L-malate + Nicotinamide adenine dinucleotide phosphate -> Carbon dioxide + Nicotinamide adenine dinucleotide phosphate - reduced + Pyruvate  (cytosol)
   Genes: g.207043.CDS.2343

17. Hydroxyacylglutathione Hydrolase, EC 3.1.2.6
   Water + (R)-S-lactoylglutathionate(1-) -> Reduced glutathione + proton + D-lactate  (cytosol)
   Genes: g.207043.CDS.3668

18. Lactoylglutathione Lyase, EC 4.4.1.5
   Reduced glutathione + methylglyoxal -> (R)-S-lactoylglutathionate(1-)  (cytosol)
   Genes: g.207043.CDS.4243

Subsystem: Pyruvate metabolism